Nitrogen metabolism in Frankia symbiont of Datisca glomerata 4085684
Subsystem of EMBL GEMs Frankia symbiont of Datisca glomerata 4085684, a genome-scale metabolic model of Frankia symbiont of Datisca glomerata 4085684. It holds 7 reactions and 11 genes.
The model file names no subsystems; reactions are grouped by the subsystem or pathway that their identifiers have in BiGG, VMH, KEGG or MetaCyc, so a group may be only a fragment of its pathway.

- CO2 + 5,10-Methylenetetrahydrofolate + NADH + Ammonium → Glycine + NAD+ + 5,6,7,8-Tetrahydrofolate in the cytosol. GLYCL 2 (EC 2.1.2.10), encoded by WP_013875217.1.
- CO2 + H2O ⇌ Carbonic acid in the cytosol. Carboxylic acid dissociation, encoded by WP_013874722.1.
- H+ + Nitrous oxide + NADH → H2O + NAD+ + Nitrogen in the cytosol. Nitrous oxide reductase (nadh) (EC 1.7.99.6), no gene assigned.
- 16 ATP + 16 H2O + 4 Ferredoxin (reduced form 4:2) + Nitrogen → 16 ADP + 6 H+ + H2 + 2 Ammonium + 16 Phosphate + 4 Ferredoxin (oxidized form 4:2) in the cytosol. Nitrogenase, encoded by WP_013871965.1 and WP_013874038.1 and WP_013874043.1 and WP_013874046.1 and WP_013874047.1 and WP_013874048.1 and WP_085948601.1.
- NADH + 2 Nitric oxide + 2 O2 → H+ + NAD+ + 2 Nitrate in the cytosol. Nitric oxide dioxygenase (EC 1.14.12.17), encoded by WP_013871641.1 or WP_013873295.1.
- NADPH + 2 Nitric oxide + 2 O2 → H+ + NADP+ + 2 Nitrate in the cytosol. Nitric oxide dioxygenase (EC 1.14.12.17), encoded by WP_013871641.1 or WP_013873295.1.
- 3 Ubiquinol-8 [cytosol] + 2 H+ [periplasm] + Nitrite [periplasm] → 3 Ubiquinone-8 [cytosol] + 2 H2O [periplasm] + Ammonium [periplasm]. Nitrite Reductase (Ubiquinole-8, periplasm), no gene assigned.